Organism: Anaerococcus vaginalis ATCC 51170. Proteins placed by automatic annotation (unreviewed entries).

Member: molybdopterin molybdotransferase (EC 2.10.1.1). Genes: HMPREF0078_0188 (C7HSD9), HMPREF0078_0189 (C7HSE0), HMPREF0078_1317 (C7HVL6)
  adenylyl-molybdopterin + molybdate = Mo-molybdopterin + AMP + H(+) [RHEA:35047]
Other members. Genes: moaC (HMPREF0078_1347, C7HVU9)

Pathway: molybdopterin biosynthesis (cofactor biosynthesis) in Anaerococcus vaginalis ATCC 51170.
